Roseateles chitinivorans P47

Carbohydrate-active enzymes of this genome, by CAZy family (locus or protein name [GenBank protein]).
Taxonomy ID: 2917965
Lineage: cellular organisms; Bacteria; Pseudomonadati; Pseudomonadota; Betaproteobacteria; Burkholderiales; Sphaerotilaceae; Roseateles
Glycoside Hydrolases (GH) in 65 proteins; GlycosylTransferases (GT) in 46 proteins; Polysaccharide Lyases (PL) in 6 proteins; Carbohydrate Esterases (CE) in 5 proteins; Auxiliary Activitys (AA) in 1 proteins; Carbohydrate-Binding Modules (CBM) in 37 proteins

GH1
  ACQ859_29925 [XUL60855.1]
  ACQ859_27730 [XUL60474.1]
GH2
  ACQ859_07275 [XUL62223.1]
GH3
  ACQ859_04840 (NagZ) [XUL61777.1]
  ACQ859_07655 (NagZ) [XUL62295.1]
GH5
  ACQ859_07220 [XUL62215.1]
GH5+CBM6+CBM13
  ACQ859_18345 [XUL58770.1]
GH6
  ACQ859_21190 [XUL59292.1]
GH9
  ACQ859_05905 [XUL61971.1]
GH13
  ACQ859_12090 [XUL63086.1]
  ACQ859_12255 [XUL63110.1]
  ACQ859_12260 [XUL63111.1]
GH13+CBM20
  ACQ859_21120 [XUL59278.1]
GH15
  ACQ859_05360 [XUL61869.1]
  ACQ859_15800 [XUL58311.1]
GH16
  ACQ859_07310 [XUL62230.1]
GH16+CBM56
  ACQ859_19530 [XUL58989.1]
GH18
  ACQ859_20660 [XUL59198.1]
  ACQ859_04610 [XUL61734.1]
GH18+CBM6
  ACQ859_25885 [XUL60141.1]
GH19
  ACQ859_11010 (fragment) [XUL62894.1]
GH23
  ACQ859_17835 [XUL58677.1]
  ACQ859_05490 [XUL61891.1]
  ACQ859_15885 [XUL58325.1]
  ACQ859_12515 [XUL63158.1]
  ACQ859_14450 [XUL63495.1]
  ACQ859_28440 [XUL60602.1]
GH23+CBM50
  ACQ859_23135 [XUL59648.1]
GH27+CBM51
  ACQ859_20240 [XUL59118.1]
GH30
  ACQ859_07295 [XUL62227.1]
GH36
  ACQ859_07870 [XUL62333.1]
GH43
  ACQ859_07200 [XUL62211.1]
  ACQ859_07285 [XUL62225.1]
GH46
  ACQ859_06020 [XUL61991.1]
  ACQ859_15010 (fragment) [XUL58172.1]
GH73
  ACQ859_25005 (FlgJ) [XUL59981.1]
GH77
  ACQ859_23020 (MalQ) [XUL59625.1]
GH80
  ACQ859_05910 [XUL61972.1]
GH87+CBM6
  ACQ859_00835 [XUL61046.1]
GH93
  ACQ859_07195 [XUL62210.1]
GH93+CBM13+CBM13
  ACQ859_07280 [XUL62224.1]
GH102
  ACQ859_04655 (MltA) [XUL61743.1]
GH103
  ACQ859_12095 (MltB) [XUL63692.1]
GH108
  ACQ859_13735 [XUL63367.1]
GH114
  ACQ859_07860 [XUL62331.1]
GH128
  ACQ859_17310 (fragment) [XUL58581.1]
GH186
  ACQ859_09030 [XUL62545.1]
GH195+CBM92
  ACQ859_18165 [XUL58738.1]
GHnc
  ACQ859_04850 [XUL61779.1]
  ACQ859_16190 [XUL58380.1]
GT2
  ACQ859_09025 (MdoH) [XUL62544.1]
  ACQ859_26480 [XUL60248.1]
  ACQ859_25280 [XUL60032.1]
  ACQ859_19720 [XUL59024.1]
  ACQ859_26445 [XUL60241.1]
  ACQ859_07485 [XUL62265.1]
  ACQ859_16935 [XUL58512.1]
  ACQ859_26465 [XUL60245.1]
  ACQ859_03405 [XUL61513.1]
  ACQ859_22255 [XUL59483.1]
GT4
  ACQ859_07405 [XUL62249.1]
  ACQ859_07455 [XUL62259.1]
  ACQ859_22730 [XUL59571.1]
  ACQ859_22260 [XUL59484.1]
  ACQ859_24380 [XUL59867.1]
  ACQ859_07410 [XUL62250.1]
  ACQ859_22725 [XUL63808.1]
  ACQ859_26485 [XUL63841.1]
  ACQ859_23260 (fragment) [XUL59670.1]
  ACQ859_19295 (fragment) [XUL58944.1]
  ACQ859_28225 [XUL60565.1]
  ACQ859_22740 [XUL59573.1]
  ACQ859_19240 [XUL58933.1]
  ACQ859_07470 [XUL62262.1]
  ACQ859_07460 [XUL62260.1]
GT9
  ACQ859_19135 (fragment) [XUL58913.1]
GT19
  ACQ859_23905 (LpxB) [XUL59790.1]
GT20
  ACQ859_19040 [XUL58895.1]
GT26
  ACQ859_26475 [XUL60247.1]
GT28
  ACQ859_08550 (MurG) [XUL62460.1]
GT30
  ACQ859_22690 [XUL59564.1]
  ACQ859_15715 [XUL58295.1]
GT41
  ACQ859_23720 [XUL59754.1]
  ACQ859_22820 [XUL59589.1]
GT51
  ACQ859_28250 [XUL60569.1]
  ACQ859_09710 (PbpC) (fragment) [XUL62658.1]
  ACQ859_28670 [XUL60636.1]
  ACQ859_21635 [XUL59374.1]
GT84+GH189+GH94
  ACQ859_22615 [XUL59550.1]
GT104
  ACQ859_20875 (EarP) [XUL59238.1]
GT119
  ACQ859_08545 (FtsW) [XUL62459.1]
  ACQ859_01405 (RodA) [XUL61147.1]
GT121
  ACQ859_22720 [XUL59570.1]
GTnc
  ACQ859_07475 [XUL62263.1]
  ACQ859_22675 [XUL59561.1]
  ACQ859_22750 [XUL59575.1]
PL1
  ACQ859_28365 [XUL60589.1]
PL9
  ACQ859_13195 [XUL63273.1]
PL22
  ACQ859_25955 [XUL60152.1]
PL38
  ACQ859_24725 [XUL59932.1]
PLnc
  ACQ859_02855 [XUL61411.1]
CE4
  ACQ859_26065 (PuuE) [XUL60170.1]
CE8+PL1
  ACQ859_25950 [XUL60151.1]
CE9
  ACQ859_04830 (NagA) [XUL61776.1]
CE11
  ACQ859_08585 (LpxC) [XUL62467.1]
CE12
  ACQ859_26000 (fragment) [XUL60160.1]
AA10+CBM12
  ACQ859_15450 [XUL58256.1]
CBM2
  ACQ859_07670 [XUL62298.1]
CBM2+GH5
  ACQ859_11475 [XUL62976.1]
CBM3
  ACQ859_18435 [XUL58787.1]
CBM5+GH18
  ACQ859_22990 [XUL59620.1]
  ACQ859_22985 [XUL59619.1]
CBM6
  ACQ859_11315 [XUL62947.1]
CBM6+GH16+CBM6
  ACQ859_07960 [XUL62351.1]
CBM12
  ACQ859_21245 [XUL59303.1]
CBM12+CBM5+GH18
  ACQ859_25185 [XUL60015.1]
CBM12+GH18
  ACQ859_20665 [XUL59199.1]
CBM13
  ACQ859_06720 [XUL62125.1]
CBM13+CBM13
  ACQ859_15130 [XUL58196.1]
CBM13+CBM13+GH87
  ACQ859_07875 (fragment) [XUL62334.1]
CBM13+GH46
  ACQ859_20670 [XUL59200.1]
CBM32
  ACQ859_00810 (fragment) [XUL63883.1]
CBM32+CBM32
  ACQ859_11515 [XUL62984.1]
CBM41+CBM41+CBM48+GH13
  ACQ859_20815 [XUL59229.1]
CBM48+GH13
  ACQ859_23025 (GlgX) [XUL59626.1]
  ACQ859_12270 [XUL63113.1]
CBM50
  ACQ859_05235 [XUL61846.1]
  ACQ859_17565 [XUL58629.1]
  ACQ859_19405 [XUL58964.1]
CBM56+GH64
  ACQ859_19525 [XUL58988.1]
CBM92+GH55
  ACQ859_20655 [XUL59197.1]